DUMP biosynthesis in Odontophorus gujanensis

Class: Pyrimidine metabolism. Proteins placed by automatic annotation (unreviewed entries).

Sub-pathway: dUMP from dCTP (dUTP route)
Step 2 of 2: dUTP diphosphatase (EC 3.6.1.23). Genes: Dut (ODOGUJ_R00697, A0A7K9Y8N2)
  dUTP + H2O = dUMP + diphosphate + H(+) [RHEA:10248]
